Folate biosynthesis in Methylocella silvestris BL2
Subsystem of EMBL GEMs Methylocella silvestris BL2, a genome-scale metabolic model of Methylocella silvestris BL2. It holds 3 reactions and 2 genes.
The model file names no subsystems; reactions are grouped by the subsystem or pathway that their identifiers have in BiGG, VMH, KEGG or MetaCyc, so a group may be only a fragment of its pathway.

- Dihydroneopterin -> Glycolaldehyde + 2 Amino 4 hydroxy 6 hydroxymethyl 7 8 dihydropteridine in the cytosol. Dihydroneopterin aldolase, no gene assigned.
- 4-Aminobenzoate + 2 Amino 4 hydroxy 6 hydroxymethyl 7 8 dihydropteridine -> Dihydropteroate + H2O in the cytosol. Dihydropteroate synthase, encoded by WP_041368766.1.
- Chorismate + Ammonium -> 4-amino-4-deoxychorismate + H2O in the cytosol. PABB (EC 2.6.1.85), encoded by WP_041369079.1.

Genes: WP_041368766.1, WP_041369079.1